FMN biosynthesis in Corynebacterium sanguinis

Class: Cofactor biosynthesis. Proteins placed by automatic annotation (unreviewed entries).

Sub-pathway: FMN from riboflavin (ATP route)
Step 1 of 1: riboflavin kinase (EC 2.7.1.26); FAD synthase (EC 2.7.7.2). Genes: H0H28_12085 (A0A6C1U340)
  riboflavin + ATP = FMN + ADP + H(+) [RHEA:14357]
  FMN + ATP + H(+) = FAD + diphosphate [RHEA:17237]
